Organism: Ciceribacter ferrooxidans. Proteins placed by automatic annotation (unreviewed entries).

Sub-pathway: (R)-lactate from methylglyoxal
Step 2 of 2: hydroxyacylglutathione hydrolase (EC 3.1.2.6). Genes: gloB (EUU22_20415, A0A4Q2SGZ7)
  an S-(2-hydroxyacyl)glutathione + H2O = a 2-hydroxy carboxylate + glutathione + H(+) [RHEA:21864]

Not placed at a step:
Other members. Genes: gloA (EUU22_05350, A0A4Q2TGB1)

Pathway: methylglyoxal degradation (secondary metabolite metabolism) in Ciceribacter ferrooxidans.
